A KEGG organism pathway
Organism: Limnohabitans sp. 63ED37-2 (Prokaryotes > Bacteria > Betaproteobacteria > Limnohabitans)
Genes are placed on KEGG's reference pathway by orthology. The organism may not use every step.

Reaction sequence 1
Step 1: 3-Phospho-D-glycerate => 3-Phosphonooxypyruvate. 3-Phospho-D-glycerate + NAD+ <=> 3-Phosphonooxypyruvate + NADH + H+ (R01513, EC 1.1.1.95). Catalysed by D-3-phosphoglycerate dehydrogenase / 2-oxoglutarate reductase: L63ED372_01667.
Step 2: 3-Phosphonooxypyruvate => O-Phospho-L-serine. O-Phospho-L-serine + 2-Oxoglutarate <=> 3-Phosphonooxypyruvate + L-Glutamate (R04173, EC 2.6.1.52). Catalysed by phosphoserine aminotransferase: serC_1 (L63ED372_00853), serC_2 (L63ED372_00900).
Step 3: O-Phospho-L-serine => L-Serine. O-Phospho-L-serine + H2O <=> L-Serine + Orthophosphate (R00582, EC 3.1.3.3). Catalysed by phosphoserine phosphatase: serB (L63ED372_01476).

Reaction sequence 2 (genes listed for only part of it)
Step 1: Glycine => L-Serine. 5,10-Methylenetetrahydrofolate + Glycine + H2O <=> Tetrahydrofolate + L-Serine (R00945, EC 2.1.2.1). Catalysed by glycine hydroxymethyltransferase: glyA2 (L63ED372_01643).
Step 2: L-Serine => Hydroxypyruvate. L-Serine + Glyoxylate <=> Hydroxypyruvate + Glycine (R00588, EC 2.6.1.45). Catalysed by alanine-glyoxylate transaminase / serine-glyoxylate transaminase / serine-pyruvate transaminase: L63ED372_01319, L63ED372_02928.
Step 3: Hydroxypyruvate => D-Glycerate. Reaction R01388. No gene is listed for this step.
Step 4: D-Glycerate => 2-Phospho-D-glycerate. D-Glycerate + ATP <=> 2-Phospho-D-glycerate + ADP (R08572, EC 2.7.1.165). Catalysed by glycerate 2-kinase: ttuD (L63ED372_00467).
Step 5: 2-Phospho-D-glycerate <=> Phosphoenolpyruvate. 2-Phospho-D-glycerate <=> Phosphoenolpyruvate + H2O (R00658, EC 4.2.1.11). Catalysed by enolase 1/2/3: eno (L63ED372_01454).
Step 6: Phosphoenolpyruvate => Oxaloacetate. Orthophosphate + Oxaloacetate <=> H2O + Phosphoenolpyruvate + CO2 (R00345, EC 4.1.1.31). Catalysed by phosphoenolpyruvate carboxylase: ppc (L63ED372_00799).
Step 7: Oxaloacetate => (S)-Malate. (S)-Malate + NAD+ <=> Oxaloacetate + NADH + H+ (R00342, EC 1.1.1.37). Catalysed by malate dehydrogenase: mdh (L63ED372_01915).
Step 8: (S)-Malate => L-Malyl-CoA. Reaction R01256. No gene is listed for this step.
Step 9: L-Malyl-CoA => Glyoxylate. Reaction R00473. No gene is listed for this step.
Step 10: Glyoxylate => Glycine. Reaction R00588 (L63ED372_01319, L63ED372_02928), as in step 2 of reaction sequence 2.

Reaction sequence 3 (genes listed for only part of it)
Step 1: Formaldehyde => Glycerone. Reaction R01440. No gene is listed for this step.
Step 2: Glycerone => Glycerone phosphate. Reaction R01011. No gene is listed for this step.
Step 3: Glycerone phosphate <=> D-Fructose 1,6-bisphosphate. D-Fructose 1,6-bisphosphate <=> Glycerone phosphate + D-Glyceraldehyde 3-phosphate (R01068, EC 4.1.2.13). Catalysed by fructose-bisphosphate aldolase, class II: fda_1 (L63ED372_00159), fda_2 (L63ED372_00525).
Step 4: D-Fructose 1,6-bisphosphate => D-Fructose 6-phosphate. D-Fructose 1,6-bisphosphate + H2O <=> D-Fructose 6-phosphate + Orthophosphate (R00762, EC 3.1.3.11). Catalysed by fructose-1,6-bisphosphatase I / sedoheptulose-1,7-bisphosphatase: fbp_1 (L63ED372_00519); fructose-1,6-bisphosphatase I: fbp_3 (L63ED372_01868).

Further reactions
  Acetate <=> Acetyl-CoA. ATP + Acetate + CoA <=> AMP + Diphosphate + Acetyl-CoA (R00235, EC 6.2.1.1). Catalysed by acetyl-CoA synthetase: acsA_1 (L63ED372_01051), acsA_3 (L63ED372_01330), acsA_4 (L63ED372_01862).
  (2R)-3-Sulfolactate => 3-Sulfopyruvate. (2R)-3-Sulfolactate + NAD+ <=> 3-Sulfopyruvate + NADH + H+ (R07136, EC 1.1.1.37). Catalysed by malate dehydrogenase: mdh.
  L-Serine => 5,10-Methylenetetrahydromethanopterin. L-Serine + 5,6,7,8-Tetrahydromethanopterin <=> 5,10-Methylenetetrahydromethanopterin + Glycine + H2O (R09099, EC 2.1.2.1). Catalysed by glycine hydroxymethyltransferase: glyA2.
  2-Phospho-D-glycerate <=> 3-Phospho-D-glycerate (R01518, EC 5.4.2.11). Catalysed by 2,3-bisphosphoglycerate-dependent phosphoglycerate mutase: gpmA (L63ED372_02497); 2,3-bisphosphoglycerate-dependent phosphoglycerate mutase: gpgP (L63ED372_00353).
  Formate => CO2. Formate + NAD+ <=> H+ + CO2 + NADH (R00519, EC 1.17.1.9). Catalysed by formate dehydrogenase major subunit: fdhF_1 (L63ED372_02233), fdhF_2 (L63ED372_02243); formate dehydrogenase iron-sulfur subunit: fdhB1 (L63ED372_02232); formate dehydrogenase subunit gamma: fdoI (L63ED372_02230); formate dehydrogenase beta subunit: nqo1 (L63ED372_02244).
  Pyruvate => Phosphoenolpyruvate. ATP + Pyruvate + H2O <=> AMP + Phosphoenolpyruvate + Orthophosphate (R00199, EC 2.7.9.2). Catalysed by pyruvate, water dikinase: ppsA (L63ED372_01534).
  Coenzyme F420 => Reduced coenzyme F420. Coenzyme F420 + Hydrogen <=> Reduced coenzyme F420 (R03025, EC 1.12.98.1). Catalysed by coenzyme F420 hydrogenase subunit beta: L63ED372_00671.

This pathway is Methane metabolism - Limnohabitans sp. 63ED37-2.
KEGG pathway lih00680
Class: Metabolism > Energy metabolism

Methane is metabolized principally by methanotrophs and methanogens in the global carbon cycle. Methanotrophs consume methane as the only source of carbon, while methanogens produce methane as a metabolic byproduct. Methylotrophs, which are microorganisms that can obtain energy for growth by oxidizing one-carbon compounds, such as methanol and methane, are situated between methanotrophs and methanogens. Methanogens can obtain energy for growth by converting a limited number of substrates to methane under anaerobic conditions. Three types of methanogenic pathways are known: CO2 to methane, methanol to methane, and acetate to methane. Methanogens use 2-mercaptoethanesulfonate (CoM; coenzyme M) as the terminal methyl carrier in methanogenesis and have four enzymes for CoM biosynthesis. Coenzyme B-Coenzyme M heterodisulfide reductase (Hdr), requiring for the final reaction steps of methanogenic pathway, is divided into two types: cytoplasmic HdrABC in most methanogens and membrane-bound HdrED in Methanosarcina species. In methanotrophs and methyltrophs methane is oxidized to form formaldehyde, which is at the diverging point for further oxidation to CO2 for energy source and assimilation for biosynthesis. There are three pathways that convert formaldehyde to C2 or C3 compounds: serine pathway, ribulose monophosphate pathway, and xylulose monophosphate pathway. The first two pathways are found in prokaryotes and the third is found in yeast. As a special case of methylotrophs, various amines can be used as carbon sources in trimethylamine metabolism.

Modules complete in this genome
  Serine biosynthesis, glycerate-3P => serine (M00020)
